AGORA2 Campylobacter gracilis RM3268: Ubiquinone and other terpenoid-quinone biosynthesis
Organism: Campylobacter gracilis RM3268
13 reactions and 11 genes.

1. Chorismate dehydratase
   chorismate => 3-[(1-Carboxyvinyl)oxy]benzoate + H2O  (cytosol)
   Genes: 553220.3.490.peg

2. Aminodeoxyfutalosine synthase
   3-[(1-Carboxyvinyl)oxy]benzoate + S-Adenosyl-L-methionine + H2O => 6-Amino-6-deoxyfutalosine + Bicarbonate + L-methionine  (cytosol)
   Genes: 553220.3.1582.peg

3. Aminodeoxyfutalosine deaminase
   6-Amino-6-deoxyfutalosine + H2O => Futalosinate + Ammonium  (cytosol)
   Genes: 553220.3.375.peg

4. Futalosine hydrolase
   Futalosinate + H2O => Dehypoxanthine futalosinate + Hypoxanthine  (cytosol)
   Genes: 553220.3.375.peg

5. Dehypoxanthine futalosine:S-adenosyl-L-methionine oxidoreductase (cyclizing)
   S-Adenosyl-L-methionine + Dehypoxanthine futalosinate => Cyclic dehypoxanthine futalosine + 5-Deoxyadenosine + H+ + L-methionine  (cytosol)
   Genes: 553220.3.788.peg

6. 1,4-dihydroxy-6-naphthoate synthase (predicted reaction)
   Cyclic dehypoxanthine futalosine => 1,4-dihydroxy-6-naphthoate + D-Glyceraldehyde  (cytosol)
   Genes: 553220.3.1538.peg

7. 1,4-dihydroxy-6-naphthoate octaprenyltransferase (predicted reaction)
   1,4-dihydroxy-6-naphthoate + H+ + all-trans-Octaprenyl diphosphate => 2-Demethylmenaquinol 8 + CO2 + Diphosphate  (cytosol)
   Genes: 553220.3.455.peg or 553220.3.1572.peg

8. S-adenosylmethione:2-demthylmenaquinole methyltransferase (menaquinone 8), EC 2.1.1.163
   2-Demethylmenaquinol 8 + S-Adenosyl-L-methionine => S-Adenosyl-L-homocysteine + H+ + Menaquinol 8  (cytosol)
   Genes: 553220.3.peg.320

9. S-adenosylmethione:2-demthylmenaquinone methyltransferase (menaquinone 8)
   2-Demethylmenaquinone 8 + S-Adenosyl-L-methionine <=> S-Adenosyl-L-homocysteine + H+ + Menaquinone 8  (cytosol)
   Genes: 553220.3.320.peg

10. 2-heptaprenyl-1,4-naphthoquinone methyltransferase (EC 2.1.1.163), EC 2.1.1.-
   S-Adenosyl-L-methionine + Demethylphylloquinone <=> S-Adenosyl-L-homocysteine + H+ + phylloquinone  (cytosol)
   Genes: g.2260.peg.1908

11. Aminodeoxyfutalosine nucleosidase
   6-Amino-6-deoxyfutalosine + H2O => Adenine + Dehypoxanthine futalosinate + H+  (cytosol)
   Genes: 553220.3.375.peg

12. 1,4-dihydroxy-2-naphthoate octaprenyltransferase
   1,4-Dihydroxy-2-naphthoate + all-trans-Octaprenyl diphosphate => 2-Demethylmenaquinone 8 + CO2 + H+ + Diphosphate  (cytosol)
   Genes: 553220.3.1190.peg

13. 2-Octaprenyl-6-methoxy-benzoquinol methylase, EC 2.1.1.201
   2-Octaprenyl-6-methoxy-1,4-benzoquinol + S-Adenosyl-L-methionine => 2-Octaprenyl-3-methyl-6-methoxy- 1,4-benzoquinol + S-Adenosyl-L-homocysteine + H+  (cytosol)
   Genes: 553220.3.peg.320

Genes: 553220.3.375.peg, 553220.3.1582.peg, 553220.3.peg.320, 553220.3.320.peg, 553220.3.490.peg, 553220.3.455.peg, 553220.3.1572.peg, 553220.3.1538.peg, 553220.3.1190.peg, 553220.3.788.peg, g.2260.peg.1908